Arginine and proline metabolism - Fusobacterium hominis
KEGG pathway fho00330
Organism: Fusobacterium hominis (Prokaryotes > Bacteria > Fusobacteriota > Fusobacterium)
Genes are placed on KEGG's reference pathway by orthology. The organism may not use every step.
Class: Metabolism > Amino acid metabolism

[Proline biosynthesis, glutamate => proline (module M00015, complete in this genome)]
1) L-Glutamate => L-Glutamyl 5-phosphate. ATP + L-Glutamate <=> ADP + L-Glutamyl 5-phosphate (R00239, EC 2.7.2.11). Catalysed by glutamate 5-kinase: proB (H9Q81_00765).
2) L-Glutamyl 5-phosphate => L-Glutamate 5-semialdehyde. L-Glutamate 5-semialdehyde + Orthophosphate + NADP+ <=> L-Glutamyl 5-phosphate + NADPH + H+ (R03313, EC 1.2.1.41). Catalysed by glutamate-5-semialdehyde dehydrogenase: H9Q81_00760.
3) L-Glutamate 5-semialdehyde <=> (S)-1-Pyrroline-5-carboxylate. L-Glutamate 5-semialdehyde <=> (S)-1-Pyrroline-5-carboxylate + H2O (R03314). Non-enzymatic.
4) (S)-1-Pyrroline-5-carboxylate <=> L-Proline. L-Proline + NADP+ <=> (S)-1-Pyrroline-5-carboxylate + NADPH + H+ (R01251, EC 1.5.1.2). Catalysed by pyrroline-5-carboxylate reductase: proC (H9Q81_06150).

[Further reactions]
L-Arginine => Agmatine. L-Arginine <=> Agmatine + CO2 (R00566, EC 4.1.1.19). Catalysed by arginine decarboxylase: H9Q81_02165.
(S)-1-Pyrroline-5-carboxylate <=> L-Proline. L-Proline + NAD+ <=> (S)-1-Pyrroline-5-carboxylate + NADH + H+ (R01248, EC 1.5.1.2). Catalysed by pyrroline-5-carboxylate reductase: proC.
L-1-Pyrroline-3-hydroxy-5-carboxylate => Hydroxyproline. Hydroxyproline + NAD+ <=> L-1-Pyrroline-3-hydroxy-5-carboxylate + NADH + H+ (R03291, EC 1.5.1.2). Catalysed by pyrroline-5-carboxylate reductase: proC.
L-1-Pyrroline-3-hydroxy-5-carboxylate => Hydroxyproline. Hydroxyproline + NADP+ <=> L-1-Pyrroline-3-hydroxy-5-carboxylate + NADPH + H+ (R03293, EC 1.5.1.2). Catalysed by pyrroline-5-carboxylate reductase: proC.
L-erythro-4-Hydroxyglutamate => (4R)-4-Hydroxy-2-oxoglutarate. L-erythro-4-Hydroxyglutamate + 2-Oxoglutarate <=> (4R)-4-Hydroxy-2-oxoglutarate + L-Glutamate (R05052, EC 2.6.1.1). Catalysed by aspartate aminotransferase: H9Q81_03310.

[Modules complete in this genome]
Proline biosynthesis, glutamate => proline (M00015)
